MapMan bin: Secondary metabolism > phenolics > flavonoid biosynthesis > dihydroflavonols
Species: Utricularia gibba
Database: MapMan bin assignment (PLAZA 5.0)
Identifier: 9.2.2.5
Parent bin: Secondary metabolism > phenolics > flavonoid biosynthesis
Child terms with annotated genes: Secondary metabolism > phenolics > flavonoid biosynthesis > dihydroflavonols > flavonoid 3'-hydroxylase (2); Secondary metabolism > phenolics > flavonoid biosynthesis > dihydroflavonols > flavanone 3-hydroxylase (1)

Secondary metabolism > phenolics > flavonoid biosynthesis > dihydroflavonols > flavonoid 3'-hydroxylase (2):
- unitig_62.g23554
- unitig_62.g23556

Secondary metabolism > phenolics > flavonoid biosynthesis > dihydroflavonols > flavanone 3-hydroxylase (1):
- unitig_747.g21533
